# DNA replication - Anaerocolumna chitinilytica
KEGG pathway acht03030
Organism: Anaerocolumna chitinilytica (Prokaryotes > Bacteria > Clostridia > Anaerocolumna)
Genes are placed on KEGG's reference pathway by orthology. The organism may not use every step.
Class: Genetic Information Processing > Replication and repair

A complex network of interacting proteins and enzymes is required for DNA replication. Generally, DNA replication follows a multistep enzymatic pathway. At the DNA replication fork, a DNA helicase (DnaB or MCM complex) precedes the DNA synthetic machinery and unwinds the duplex parental DNA in cooperation with the SSB or RPA. On the leading strand, replication occurs continuously in a 5 to 3 direction, whereas on the lagging strand, DNA replication occurs discontinuously by synthesis and joining of short Okazaki fragments. In prokaryotes, the leading strand replication apparatus consists of a DNA polymerase (pol III core), a sliding clamp (beta), and a clamp loader (gamma delta complex). The DNA primase (DnaG) is needed to form RNA primers. Normally, during replication of the lagging-strand DNA template, an RNA primer is removed either by an RNase H or by the 5 to 3 exonuclease activity of DNA pol I, and the DNA ligase joins the Okazaki fragments. In eukaryotes, three DNA polymerases (alpha, delta, and epsilon) have been identified. DNA primase forms a permanent complex with DNA polymerase alpha. PCNA and RFC function as a clamp and a clamp loader. FEN 1 and RNase H1 remove the RNA from the Okazaki fragments and DNA ligase I joins the DNA.

Genes
  dnaE (bsdcttw_42310): DNA-directed DNA polymerase [K02337; EC 2.7.7.7]
  polC (bsdcttw_32880): DNA polymerase III PolC-type [K03763; EC 2.7.7.7]
  dnaX (bsdcttw_00700): DNA polymerase III subunit gamma/tau [K02343; EC 2.7.7.7]
  bsdcttw_49060: DNA polymerase III subunit delta' [K02341; EC 2.7.7.7]
  holA (bsdcttw_25580): DNA polymerase III subunit delta [K02340; EC 2.7.7.7]
  dnaN (bsdcttw_00020): DNA polymerase III subunit beta [K02338; EC 2.7.7.7]
  dnaC_1 (bsdcttw_02970): replicative DNA helicase [K02314; EC 5.6.2.3]
  dnaG (bsdcttw_38840): DNA primase [K02316; EC 2.7.7.101]
  ssBb (bsdcttw_02470): single-stranded DNA-binding protein [K03111]
  bsdcttw_14560: hypothetical protein [K03111]
  rnhA (bsdcttw_27990): ribonuclease H [K03469; EC 3.1.26.4]
  bsdcttw_44760: hypothetical protein [K03469; EC 3.1.26.4]
  rnhB (bsdcttw_28280): ribonuclease HII [K03470; EC 3.1.26.4]
  polA (bsdcttw_31690): DNA polymerase [K02335; EC 2.7.7.7]
  ligA (bsdcttw_29790): DNA ligase [K01972; EC 6.5.1.2]
